L-phenylalanine biosynthesis in Flavobacterium reichenbachii

Class: Amino-acid biosynthesis. Proteins placed by automatic annotation (unreviewed entries).

Sub-pathway: phenylpyruvate from prephenate
Step 1 of 1: prephenate dehydratase (EC 4.2.1.51). Genes: IW19_05180 (A0A085ZKJ1)
  prephenate + H(+) = 3-phenylpyruvate + CO2 + H2O [RHEA:21648]
